Pathway: Inositol phosphate metabolism - Leclercia pneumoniae
KEGG pathway lpnu00562
Organism: Leclercia pneumoniae (Prokaryotes > Bacteria > Enterobacteria > Leclercia)
Genes are placed on KEGG's reference pathway by orthology. The organism may not use every step.
Only part of this genome's gene assignments is listed here.
Class: Metabolism > Carbohydrate metabolism

Reactions
- 1D-myo-Inositol 3-phosphate => myo-Inositol. 1D-myo-Inositol 3-phosphate + H2O <=> myo-Inositol + Orthophosphate (R01187, EC 3.1.3.25). Catalysed by myo-inositol-1(or 4)-monophosphatase: suhB (KQ929_05070).
- Inositol 1-phosphate => myo-Inositol. Inositol 1-phosphate + H2O <=> myo-Inositol + Orthophosphate (R01185, EC 3.1.3.25). Catalysed by myo-inositol-1(or 4)-monophosphatase: suhB.
- Glycerone phosphate => D-Glyceraldehyde 3-phosphate. D-Glyceraldehyde 3-phosphate <=> Glycerone phosphate (R01015, EC 5.3.1.1). Catalysed by triosephosphate isomerase (TIM): tpiA (KQ929_21105).
- myo-Inositol 4-phosphate => myo-Inositol. myo-Inositol 4-phosphate + H2O <=> myo-Inositol + Orthophosphate (R01186, EC 3.1.3.25). Catalysed by myo-inositol-1(or 4)-monophosphatase: suhB.
